One subsystem of EMBL GEMs Microbulbifer agarilyticus GP101, a genome-scale metabolic model of Microbulbifer agarilyticus GP101: 16 reactions and 9 genes.
The model file names no subsystems; reactions are grouped by the subsystem or pathway that their identifiers have in BiGG, VMH, KEGG or MetaCyc, so a group may be only a fragment of its pathway.

1. Lysine oxygenase, EC 1.13.12.2
   L-Lysine + O2 → CO2 + H+ + H2O + 5-Aminopentanamide  (cytosol)

2. APENTAMAH, EC 3.5.1.30
   H2O + 5-Aminopentanamide → 5-Aminopentanoate + Ammonia  (cytosol)
   Genes: WP_077404111.1

3. 5-aminopentanoate:2-oxoglutarate aminotransferase, EC 2.6.1.48
   2-Oxoglutarate + 5-Aminopentanoate ⇌ L-Glutamate + 5-Oxopentanoate  (cytosol)

4. 2 aminoadipate transaminase, EC 2.6.1.39
   L-Glutamate + 2 Oxoadipate ⇌ 2-Oxoglutarate + L 2 Aminoadipate  (cytosol)

5. Glutarate-semialdehyde:NAD+ oxidoreductase, EC 1.2.1.20
   H2O + NAD+ + 5-Oxopentanoate → 2 H+ + NADH + Glutarate  (cytosol)
   Genes: WP_077403076.1 or WP_077405785.1 or WP_077408332.1

6. Glutaryl-CoA synthetase, EC 6.2.1.6
   ATP + CoA + Glutarate → ADP + Phosphate + Glutaryl-CoA  (cytosol)
   Genes: WP_010131883.1

7. Glutaryl-CoA dehydrogenase (citosol), EC 1.3.99.7
   FAD + H+ + Glutaryl-CoA → Crotonoyl-CoA + CO2 + FADH2  (cytosol)
   Genes: WP_077403837.1

8. Lysine racemase, EC 5.1.1.9
   L-Lysine ⇌ D-Lysine  (cytosol)

9. D Lysinepyruvate aminotransferase
   Pyruvate + D-Lysine ⇌ D-Alanine + 6-Amino-2-oxohexanoate  (cytosol)

10. PPD2CSPp spontaneous cyclization reaction
   6-Amino-2-oxohexanoate ⇌ H2O + Delta1-Piperideine-2-carboxylate  (cytosol)

11. L PipecolateNADP 2 oxidoreductase, EC 1.5.1.21
   H+ + NADPH + Delta1-Piperideine-2-carboxylate → NADP+ + L-Pipecolate  (cytosol)
   Genes: WP_077401549.1

12. L Pipecolateoxygen 1 6 oxidoreductase, EC 1.5.3.7
   O2 + L-Pipecolate → H+ + Hydrogen peroxide + 2,3,4,5-Tetrahydropyridine-2-carboxylate  (cytosol)

13. AAPSAS, EC 1.2.1.31, 1.4.1.18
   H+ + H2O + 2,3,4,5-Tetrahydropyridine-2-carboxylate ⇌ L 2 Aminoadipate 6 semialdehyde  (cytosol)

14. L-aminoadipate-semialdehyde dehydrogenase (NADH), EC 1.2.1.31
   H2O + NAD+ + L 2 Aminoadipate 6 semialdehyde → 2 H+ + NADH + L 2 Aminoadipate  (cytosol)

15. 2 Oxoadipatelipoamde 2 oxidoreductase decarboxylating and acceptor succinylating, EC 1.2.4.2
   H+ + 2 Oxoadipate + Lipoamide → CO2 + S-Glutaryldihydrolipoamide  (cytosol)
   Genes: WP_077401719.1

16. Glutaryl CoAdihydrolipoamide S succinyltransferase, EC 2.3.1.61
   CoA + S-Glutaryldihydrolipoamide → Dihydrolipoamide + Glutaryl-CoA  (cytosol)
   Genes: WP_077401716.1

Genes: WP_077401549.1, WP_077404111.1, WP_010131883.1, WP_077401716.1, WP_077403837.1, WP_077401719.1, WP_077403076.1, WP_077405785.1, WP_077408332.1

Subsystem: Lysine metabolism